Chloroalkane and chloroalkene degradation in unclassified Clostridiales (metagenomic species pangenome msp_0323)
Subsystem of Gut microbiome atlas model msp_0323, a genome-scale metabolic model of unclassified Clostridiales (metagenomic species pangenome msp_0323). It holds 5 reactions.
The model file names no subsystems; reactions are grouped by the subsystem or pathway that their identifiers have in BiGG, VMH, KEGG or MetaCyc, so a group may be only a fragment of its pathway.

1. Chloroacetaldehyde:NAD+ oxidoreductase, EC 1.2.1.3
   H2O + NAD + 2-Chloroethanal => NADH + 2 H+ + Chloroacetic acid  (cytosol)

2. trans-3-Chloro-2-propene-1-ol:NAD+ oxidoreductase, EC 1.1.1.1
   NAD + trans-3-Chloro-2-propene-1-ol <=> NADH + H+ + 3-Chloroallyl aldehyde  (cytosol)

3. rxn03552, EC 1.2.1.3
   H2O + 3-Chloroallyl aldehyde => 3 H+ + trans-3-Chloroacrylic acid  (cytosol)

4. cis-3-Chloro-2-propene-1-ol:NAD+ oxidoreductase, EC 1.1.1.1
   NAD + cis-3-Chloro-2-propene-1-ol <=> NADH + H+ + cis-3-Chloroallyl aldehyde  (cytosol)

5. rxn06890, EC 1.2.1.3
   H2O + cis-3-Chloroallyl aldehyde => 3 H+ + cis-3-Chloroacrylic acid  (cytosol)